Thiamine diphosphate biosynthesis in Streptomyces pratensis ATCC 33331

Class: Cofactor biosynthesis. Proteins placed by automatic annotation (unreviewed entries).

Sub-pathway: 4-amino-2-methyl-5-diphosphomethylpyrimidine from 5-amino-1-(5-phospho-D-ribosyl)imidazole
Step 2 of 3: hydroxymethylpyrimidine kinase (EC 2.7.1.49); phosphooxymethylpyrimidine kinase (EC 2.7.4.7). Genes: Sfla_1737 (A0A8D3WIE8)
  4-amino-5-hydroxymethyl-2-methylpyrimidine + ATP = 4-amino-2-methyl-5-(phosphooxymethyl)pyrimidine + ADP + H(+) [RHEA:23096]
  4-amino-2-methyl-5-(phosphooxymethyl)pyrimidine + ATP = 4-amino-2-methyl-5-(diphosphooxymethyl)pyrimidine + ADP [RHEA:19893]

Sub-pathway: thiamine phosphate from 4-amino-2-methyl-5-diphosphomethylpyrimidine and 4-methyl-5-(2-phosphoethyl)-thiazole
Step 1 of 1: thiamine phosphate synthase (EC 2.5.1.3). Genes: thiE (Sfla_4713, A0A8D4BHA9)
  4-methyl-5-(2-phosphooxyethyl)-thiazole + 4-amino-2-methyl-5-(diphosphooxymethyl)pyrimidine + H(+) = thiamine phosphate + diphosphate [RHEA:22328]
  2-[(2R,5Z)-2-carboxy-4-methylthiazol-5(2H)-ylidene]ethyl phosphate + 4-amino-2-methyl-5-(diphosphooxymethyl)pyrimidine + 2 H(+) = thiamine phosphate + CO2 + diphosphate [RHEA:47844]
  2-(2-carboxy-4-methylthiazol-5-yl)ethyl phosphate + 4-amino-2-methyl-5-(diphosphooxymethyl)pyrimidine + 2 H(+) = thiamine phosphate + CO2 + diphosphate [RHEA:47848]

Sub-pathway: thiamine diphosphate from thiamine phosphate
Step 1 of 1: thiamine-phosphate kinase (EC 2.7.4.16). Genes: thiL (Sfla_1738, A0A8D4BEM7)
  thiamine phosphate + ATP = thiamine diphosphate + ADP [RHEA:15913]

Not placed at a step:
Member: glycine oxidase (EC 1.4.3.19). Genes: Sfla_4709 (A0A8D3WP84)
  glycine + O2 + H2O = glyoxylate + H2O2 + NH4(+) [RHEA:11532]
Member: phosphomethylpyrimidine synthase (EC 4.1.99.17). Genes: thiC (Sfla_3133, A0A8D4BG17)
  5-amino-1-(5-phospho-beta-D-ribosyl)imidazole + S-adenosyl-L-methionine = 4-amino-2-methyl-5-(phosphooxymethyl)pyrimidine + CO + 5'-deoxyadenosine + formate + L-methionine + 3 H(+) [RHEA:24840]
Member: thiazole synthase (EC 2.8.1.10). Genes: thiG (Sfla_4707, A0A8D3WLJ8)
  [ThiS sulfur-carrier protein]-C-terminal-Gly-aminoethanethioate + 2-iminoacetate + 1-deoxy-D-xylulose 5-phosphate = [ThiS sulfur-carrier protein]-C-terminal Gly-Gly + 2-[(2R,5Z)-2-carboxy-4-methylthiazol-5(2H)-ylidene]ethyl phosphate + 2 H2O + H(+) [RHEA:26297]
